Purine biosynthesis in Candidatus Arcticimaribacter forsetii

Genome GCF_910589745.1 (Bacteroidota); 16 of 20 orthologous groups present.

- PurF, Glutamine phosphoribosylpyrophosphate amidotransferase (COG0034; EC 2.4.2.14): NG655_RS09100 (WP_252159000.1, 631 aa)
- PurD, Phosphoribosylamine-glycine ligase (COG0151; EC 6.3.4.13): NG655_RS00780 (WP_252157445.1, 423 aa)
- PurN, Folate-dependent phosphoribosylglycinamide formyltransferase (COG0299; EC 2.1.2.2): NG655_RS09115 (WP_252159003.1, 188 aa)
- PurU, Formyltetrahydrofolate hydrolase (COG0788; EC 3.5.1.10): NG655_RS06800 (WP_252158574.1, 284 aa)
- PurL1, Phosphoribosylformylglycinamidine (FGAM) synthase, synthetase domain (COG0046; EC 6.3.5.3): NG655_RS03595 (WP_252157980.1, 1215 aa)
- PurL2, Phosphoribosylformylglycinamidine (FGAM) synthase, glutamine amidotransferase domain (COG0047; EC 6.3.5.3): NG655_RS03595 (WP_252157980.1, 1215 aa)
- PurM, Phosphoribosylaminoimidazole (AIR) synthetase (COG0150; EC 6.3.3.1): NG655_RS06840 (WP_252158581.1, 392 aa)
- PurK, Phosphoribosylaminoimidazole carboxylase (NCAIR synthetase) (COG0026; EC 6.3.4.18): NG655_RS03005 (WP_252157868.1, 384 aa)
- PurE, Phosphoribosylcarboxyaminoimidazole (NCAIR) mutase (COG0041; EC 5.4.99.18): NG655_RS03000 (WP_252157867.1, 160 aa)
- PurC, Phosphoribosylaminoimidazole-succinocarboxamide (SAICAR) synthase (COG0152; EC 6.3.2.6): NG655_RS05615 (WP_252158357.1, 315 aa)
- PurB, Adenylosuccinate lyase (COG0015; EC 4.3.2.2): NG655_RS03720 (WP_252158004.1, 447 aa)
- PurH, Phosphoribosylaminoimidazolecarboxamide formyltransferase (AICAR transformylase) (COG0138; EC 2.1.2.3): NG655_RS08595 (WP_252158903.1, 510 aa)
- PurA, Adenylosuccinate synthase (COG0104; EC 6.3.4.4): NG655_RS07185 (WP_252158644.1, 423 aa)
- GuaB, IMP dehydrogenase/GMP reductase (COG0516; EC 1.1.1.205): NG655_RS04265 (WP_252158106.1, 490 aa)
- GuaA1, GMP synthase, glutamine amidotransferase domain (COG0518; EC 6.3.5.2): NG655_RS07325 (WP_252158672.1, 509 aa)
- GuaA2, GMP synthase, PP-ATPase domain/subunit (COG0519; EC 6.3.5.2): NG655_RS07325 (WP_252158672.1, 509 aa)
Not found in this genome: PurT (COG0027), PurS (COG1828), PurP (COG1759), PurO (COG3363)
